Gut microbiome atlas model msp_1850: Butanoate metabolism
Organism: unclassified Ruminococcaceae (metagenomic species pangenome msp_1850)
7 reactions.
The model file names no subsystems; reactions are grouped by the subsystem or pathway that their identifiers have in BiGG, VMH, KEGG or MetaCyc, so a group may be only a fragment of its pathway.

1. butyraldehyde:NAD+ oxidoreductase (CoA-acetylating) (rxn00869), EC 1.2.1.10, 1.2.1.57
   NAD + CoA + Butanal → NADH + H+ + Butyryl-CoA  (cytosol)

2. Butanoyl-CoA:orthophosphate butanoyltransferase (rxn00871), EC 2.3.1.19
   Phosphate + H+ + Butyryl-CoA ⇌ CoA + Butanoylphosphate  (cytosol)

3. 4-Hydroxybutanoate:NAD+ oxidoreductase (rxn01201), EC 1.1.1.61
   NADH + H+ + 4-Oxobutanoate → NAD + 4-Hydroxybutanoate  (cytosol)

4. acetyl-CoA: 4-hydroxybutanoate CoA transferase (rxn03641), EC 2.8.3.-
   Acetyl-CoA + 4-Hydroxybutanoate ⇌ Acetate + 4-Hydroxybutyryl-CoA  (cytosol)

5. 4-hydroxybutyryl-CoA dehydratase (rxn03642), EC 4.2.1.120
   4-Hydroxybutyryl-CoA ⇌ H2O + 3-Butenoyl-CoA  (cytosol)

6. Vinylacetyl-CoA delta3-delta2-isomerase (rxn02171), EC 5.3.3.3
   3-Butenoyl-CoA ⇌ Crotonyl-CoA  (cytosol)

7. Acetoin:NAD+ oxidoreductase (rxn01685), EC 1.1.1.5, 1.1.1.4
   NADH + H+ + DTYL → NAD + ACTN  (cytosol)